Carbohydrate-active enzymes of one genome, by CAZy family (locus or protein name [GenBank protein]).
Glycoside Hydrolases (GH) in 1 proteins; GlycosylTransferases (GT) in 9 proteins; Carbohydrate Esterases (CE) in 1 proteins

GH23
  Wbr0056 [BAC24221.1]
GT2
  Wbr0065 [BAC24212.1]
  Wbr0617 [BAC24305.1]
GT19
  Wbr0385 [BAC24526.1]
GT28
  Wbr0568 [BAC24352.1]
GT30
  Wbr0478 [BAC24436.1]
GT51
  Wbr0156 [NP_715126.1]
GT83
  b2257 [BAC24308.1]
GT119
  mrdB [BAC24319.1]
  ftsW [BAC24353.1]
CE11
  Wbr0573 [BAC24347.1]

The entry described above is Wigglesworthia glossinidia endosymbiont of Glossina brevipalpis.